Phosphonate and phosphinate metabolism - Serratia nevei
KEGG pathway snev00440
Organism: Serratia nevei (Prokaryotes > Bacteria > Enterobacteria > Serratia)
Genes are placed on KEGG's reference pathway by orthology. The organism may not use every step.
Class: Metabolism > Metabolism of other amino acids

[Reactions]
Phosphonoacetaldehyde => Acetaldehyde. Phosphonoacetaldehyde + H2O <=> Acetaldehyde + Orthophosphate (R00747, EC 3.11.1.1). Catalysed by phosphonoacetaldehyde hydrolase: OI978_22530.
Methylphosphonate => alpha-D-Ribose 1-methylphosphonate 5-triphosphate. ATP + Methylphosphonate <=> alpha-D-Ribose 1-methylphosphonate 5-triphosphate + Adenine (R10185, EC 2.7.8.37). Catalysed by alpha-D-ribose 1-methylphosphonate 5-triphosphate synthase subunit PhnL: phnL (OI978_04290); alpha-D-ribose 1-methylphosphonate 5-triphosphate synthase subunit PhnI: OI978_04275; alpha-D-ribose 1-methylphosphonate 5-triphosphate synthase subunit PhnH: phnH (OI978_04270); alpha-D-ribose 1-methylphosphonate 5-triphosphate synthase subunit PhnG: phnG (OI978_04265).
alpha-D-Ribose 1-methylphosphonate 5-triphosphate => alpha-D-Ribose 1-methylphosphonate 5-phosphate. alpha-D-Ribose 1-methylphosphonate 5-triphosphate + H2O <=> alpha-D-Ribose 1-methylphosphonate 5-phosphate + Diphosphate (R10186, EC 3.6.1.63). Catalysed by alpha-D-ribose 1-methylphosphonate 5-triphosphate diphosphatase: phnM (OI978_04295).
alpha-D-Ribose 1-methylphosphonate 5-phosphate => Methane + alpha-D-Ribose 1,2-cyclic phosphate 5-phosphate. alpha-D-Ribose 1-methylphosphonate 5-phosphate + S-Adenosyl-L-methionine + Reduced acceptor <=> alpha-D-Ribose 1,2-cyclic phosphate 5-phosphate + Methane + L-Methionine + 5'-Deoxyadenosine + Acceptor (R10204, EC 4.7.1.1). Catalysed by alpha-D-ribose 1-methylphosphonate 5-phosphate C-P lyase: OI978_04280.
alpha-D-Ribose 1,2-cyclic phosphate 5-phosphate => D-Ribose 1,5-bisphosphate. alpha-D-Ribose 1,2-cyclic phosphate 5-phosphate + H2O <=> D-Ribose 1,5-bisphosphate (R10205, EC 3.1.4.55). Catalysed by phosphoribosyl 1,2-cyclic phosphate phosphodiesterase: phnP (OI978_04310).
2-Aminoethylphosphonate => Phosphonoacetaldehyde. 2-Aminoethylphosphonate + Pyruvate <=> Phosphonoacetaldehyde + L-Alanine (R04152, EC 2.6.1.37). Catalysed by 2-aminoethylphosphonate-pyruvate transaminase: phnW (OI978_22535).
